# Nucleotide metabolism > purines > catabolism > NSH1-NSH2 nucleoside hydrolase heterodimer

Organism: Solanum lycopersicum
Source: MapMan bin assignment (MapMan store resource 539)

Nucleotide metabolism > purines > catabolism > NSH1-NSH2 nucleoside hydrolase heterodimer > component NSH1 (1):
LOC101257500

Nucleotide metabolism > purines > catabolism > NSH1-NSH2 nucleoside hydrolase heterodimer > component NSH2 (1):
- LOC101262693 (probable uridine nucleosidase 2)

Identifier: 6.1.5.3
Parent bin: Nucleotide metabolism > purines > catabolism
Child terms with annotated genes: Nucleotide metabolism > purines > catabolism > NSH1-NSH2 nucleoside hydrolase heterodimer > component NSH1 (1); Nucleotide metabolism > purines > catabolism > NSH1-NSH2 nucleoside hydrolase heterodimer > component NSH2 (1)
